Carbohydrate-active enzymes of one genome, by CAZy family (locus or protein name [GenBank protein]).
Glycoside Hydrolases (GH) in 29 proteins; GlycosylTransferases (GT) in 34 proteins; Carbohydrate Esterases (CE) in 4 proteins; Carbohydrate-Binding Modules (CBM) in 3 proteins

GH3
  OCA4_c17610 (NagZ) [AEI02899.1]
GH10
  OCA4_c19180 [AEI03054.1]
GH13
  OCA4_c10290 (TreY) [AEI02172.1]
  OCA4_c10330 (TreS) [AEI02176.1]
  OCA4_c10340 [AEI02177.1]
GH15
  OCA4_c28990 [AEI04010.1]
GH17
  OCA4_c18110 [AEI02948.1]
GH17+GT2
  OCA4_c18090 [AEI02946.1]
GH19
  OCA4_c23980 [AEI03518.1]
GH23
  OCA4_c22390 [AEI03365.1]
  OCA4_c16040 [AEI02742.1]
  OCA4_c05020 [AEI01652.1]
  OCA4_c27420 [AEI03860.1]
  OCA4_c03160 [AEI01471.1]
  OCA4_pOC167B01220 [AEI04689.1]
  OCA4_c23750 [AEI03495.1]
  OCA4_c21860 [AEI03313.1]
GH24
  OCA4_c14780 [AEI02618.1]
GH77
  OCA4_c10350 (MalQ) [AEI02178.1]
GH102
  OCA4_c01400 (MltA) [AEI01298.1]
GH103
  OCA4_c20050 [AEI03136.1]
  OCA4_c29690 [AEI04075.1]
  OCA4_c28220 [AEI03938.1]
  OCA4_c10500 [AEI02193.1]
GH108
  OCA4_c30520 [AEI04158.1]
GHnc
  OCA4_c30550 [AEI04161.1]
GT2
  OCA4_c12790 [AEI02419.1]
  OCA4_c33340 [AEI04429.1]
  OCA4_c24970 [AEI03616.1]
  OCA4_c19720 [AEI03106.1]
  OCA4_c32300 [AEI04328.1]
  OCA4_c23370 [AEI03461.1]
  OCA4_c08500 [AEI01997.1]
GT4
  OCA4_c19210 [AEI03057.1]
  OCA4_c09720 [AEI02118.1]
  OCA4_c21310 [AEI03259.1]
  OCA4_c10180 [AEI02161.1]
  OCA4_c19150 [AEI03051.1]
  OCA4_c19900 [AEI03123.1]
  OCA4_c26290 (MgtA) [AEI03748.1]
  OCA4_c00880 [AEI01246.1]
  OCA4_c19200 [AEI03056.1]
GT9
  OCA4_c21340 [AEI03262.1]
  OCA4_c26420 (RfaF) [AEI03761.1]
  OCA4_c26450 (RfaC) [AEI03764.1]
  OCA4_c24670 [AEI03587.1]
GT19
  OCA4_c20540 (LpxB) [AEI03185.1]
GT20
  OCA4_c32780 (OtsA) [AEI04374.1]
GT25
  OCA4_c24790 [AEI03599.1]
GT26
  OCA4_c19190 [AEI03055.1]
GT28
  OCA4_c27250 (MurG) [AEI03843.1]
GT30
  OCA4_c08620 (WaaA) [AEI02009.1]
GT32+GT32
  OCA4_c13850 [AEI02525.1]
GT35
  OCA4_c00790 (GlgP) [AEI01238.1]
GT51
  OCA4_c14490 [AEI02589.1]
  OCA4_c20360 (MrcA) [AEI03167.1]
  OCA4_c03810 [AEI01532.1]
  OCA4_c03950 (MtgA) [AEI01546.1]
GT119
  OCA4_c27260 (FtsW) [AEI03844.1]
CE4
  OCA4_c17090 [AEI02847.1]
  OCA4_c22590 [AEI03385.1]
  OCA4_c22580 [AEI03384.1]
CE11
  OCA4_c27170 (LpxC) [AEI03835.1]
CBM48+GH13
  OCA4_c10320 (GlgB) [AEI02175.1]
  OCA4_c10300 (TreZ) [AEI02173.1]
  OCA4_c10310 (GlgX) [AEI02174.1]

This is Afipia carboxidovorans OM4.